RNA biosynthesis > transcriptional regulation > Homeobox  transcription factor superfamily > transcription factor (HD-ZIP I/II)
Cucumis sativus, MapMan bin assignment (MapMan store resource 536)

Identifier: 15.5.3.1
Parent bin: RNA biosynthesis > transcriptional regulation > Homeobox  transcription factor superfamily

Genes assigned to this bin (25):
csav3_1g007930, csav3_1g032090, csav3_3g002540, csav3_3g007560, csav3_3g007750, csav3_3g026410, csav3_3g032480, csav3_3g036660, csav3_3g038700, csav3_3g042290, csav3_3g047690, csav3_4g005240, csav3_4g008480, csav3_4g035380, csav3_5g015440, csav3_5g028630, csav3_5g032330, csav3_5g032510, csav3_5g037250, csav3_5g037920, csav3_6g040320, csav3_6g044440, csav3_6g045240, csav3_6g046050, csav3_7g031430
